Coenzyme metabolism > FMN/FAD biosynthesis > pyrimidine deaminase (PyrD)
Sorghum bicolor, MapMan bin assignment (PLAZA 5.0)

Identifier: 7.10.4
Parent bin: Coenzyme metabolism > FMN/FAD biosynthesis

Genes assigned to this bin (1):
- Sobic.001G531400
